One subsystem of AGORA2 Bifidobacterium animalis subsp animalis YL2, a genome-scale metabolic model of Bifidobacterium animalis subsp animalis YL2, version 2.01: 40 reactions and 21 genes.

1. Adenylate Kinase, EC 2.7.4.3
   AMP + ATP <-> 2 ADP  (cytosol)
   Genes: Bifidobacterium_animalis_subsp_animalis_YL2__.RAST.CDS.204

2. adenylate kinase (Inorganic triphosphate), EC 2.7.4.3
   AMP + triphosphate(5-) <-> ADP + Diphosphate  (cytosol)
   Genes: Bifidobacterium_animalis_subsp_animalis_YL2__.RAST.CDS.204

3. Adenylate Cyclase, EC 4.6.1.1
   ATP -> 3,5-cyclic AMP(1-) + Diphosphate  (cytosol)
   Genes: Bifidobacterium_animalis_subsp_animalis_YL2__.RAST.CDS.553 or Bifidobacterium_animalis_subsp_animalis_YL2__.RAST.CDS.553

4. ADPribose Diphosphatase, EC 3.6.1.13
   ADPribose + H2O -> AMP + 2 H+ + alpha-D-Ribose 5-phosphate  (cytosol)
   Genes: Bifidobacterium_animalis_subsp_animalis_YL2__.RAST.CDS.973 or Bifidobacterium_animalis_subsp_animalis_YL2__.RAST.CDS.1355 or Bifidobacterium_animalis_subsp_animalis_YL2__.RAST.CDS.1360

5. Adenylosuccinate Synthase, EC 6.3.4.4
   L-aspartate + GTP + IMP -> N6-(1,2-Dicarboxyethyl)-AMP + GDP + 2 H+ + phosphate  (cytosol)
   Genes: Bifidobacterium_animalis_subsp_animalis_YL2__.RAST.CDS.521

6. 3, 5-Bisphosphate Nucleotidase, EC 3.1.3.7, 3.1.3.97
   H2O + adenosine 3,5-bismonophosphate(4-) -> AMP + phosphate  (cytosol)

7. ITPcytidine 5-phosphotransferase, EC 2.7.4.14
   Cytidine + ITP(3-) -> CMP + H+ + IDP(3-)  (cytosol)
   Genes: Bifidobacterium_animalis_subsp_animalis_YL2__.RAST.CDS.1515

8. Cytidylate Kinase (CMP), EC 2.7.4.14, 2.7.4.25
   ATP + CMP <-> ADP + CDP  (cytosol)
   Genes: Bifidobacterium_animalis_subsp_animalis_YL2__.RAST.CDS.1515

9. Nucleoside-Diphosphate Kinase (ATP:CDP), EC 2.7.4.6
   ATP + CDP <-> ADP + CTP  (cytosol)

10. ribonucleoside-triphosphate reductase (CTP), EC 1.17.4.2
   CTP + Reduced thioredoxin -> dCTP + H2O + Oxidized thioredoxin  (cytosol)
   Genes: Bifidobacterium_animalis_subsp_animalis_YL2__.RAST.CDS.1026

11. Ribonucleoside-Diphosphate Reductase (CDP), EC 1.17.4.1
   CDP + Reduced thioredoxin -> dCDP + H2O + Oxidized thioredoxin  (cytosol)
   Genes: Bifidobacterium_animalis_subsp_animalis_YL2__.RAST.CDS.288 and Bifidobacterium_animalis_subsp_animalis_YL2__.RAST.CDS.290 and Bifidobacterium_animalis_subsp_animalis_YL2__.RAST.CDS.289

12. Cytidylate Kinase (dCMP), EC 2.7.4.13, 2.7.4.14, 2.7.4.25
   ATP + dCMP <-> ADP + dCDP  (cytosol)
   Genes: Bifidobacterium_animalis_subsp_animalis_YL2__.RAST.CDS.1515

13. Deoxyguanylate Kinase (dGMP:ATP), EC 2.7.4.12, 2.7.4.13, 2.7.4.8
   ATP + dGMP <-> ADP + dGDP  (cytosol)
   Genes: Bifidobacterium_animalis_subsp_animalis_YL2__.RAST.CDS.1691

14. IMP Dehydrogenase, EC 1.1.1.205
   H2O + IMP + NAD+ -> H+ + NADH + Xanthosine 5-phosphate  (cytosol)
   Genes: Bifidobacterium_animalis_subsp_animalis_YL2__.RAST.CDS.72

15. GMP Synthase, EC 6.3.5.2
   ATP + L-glutamine + H2O + Xanthosine 5-phosphate -> AMP + L-glutamate + GMP + 2 H+ + Diphosphate  (cytosol)
   Genes: Bifidobacterium_animalis_subsp_animalis_YL2__.RAST.CDS.344

16. Guanylate Kinase (GMP:ATP), EC 2.7.4.8
   ATP + GMP <-> ADP + GDP  (cytosol)
   Genes: Bifidobacterium_animalis_subsp_animalis_YL2__.RAST.CDS.1691

17. guanylate kinase (GMPdATP), EC 2.7.4.8
   dATP + GMP <-> dADP + GDP  (cytosol)
   Genes: Bifidobacterium_animalis_subsp_animalis_YL2__.RAST.CDS.1691

18. ATP:AMP Phosphotransferase Ec:2.7.4.11
   ATP + dAMP(2-) <-> ADP + dADP  (cytosol)
   Genes: Bifidobacterium_animalis_subsp_animalis_YL2__.RAST.CDS.204

19. 5-Nucleotidase (GMP), EC 3.1.3.5
   GMP + H2O -> Guanosine + phosphate  (cytosol)
   Genes: Bifidobacterium_animalis_subsp_animalis_YL2__.RAST.CDS.132

20. Guanosine ribohydrolase, EC 3.2.2.1
   Guanosine + H2O -> Guanine + D-ribose  (cytosol)
   Genes: Bifidobacterium_animalis_subsp_animalis_YL2__.RAST.CDS.760 or Bifidobacterium_animalis_subsp_animalis_YL2__.RAST.CDS.1094

21. 5-Nucleotidase (XMP), EC 3.1.3.5
   H2O + Xanthosine 5-phosphate -> phosphate + xanthosine  (cytosol)
   Genes: Bifidobacterium_animalis_subsp_animalis_YL2__.RAST.CDS.132

22. Xanthosine hydrolase, EC 3.2.2.8
   H2O + xanthosine -> D-ribose + Xanthine  (cytosol)
   Genes: Bifidobacterium_animalis_subsp_animalis_YL2__.RAST.CDS.1094 or Bifidobacterium_animalis_subsp_animalis_YL2__.RAST.CDS.760

23. Inosine hydrolase, EC 3.2.2.8
   H2O + Inosine -> Hypoxanthine + D-ribose  (cytosol)
   Genes: Bifidobacterium_animalis_subsp_animalis_YL2__.RAST.CDS.760 or Bifidobacterium_animalis_subsp_animalis_YL2__.RAST.CDS.1094

24. Nucleoside-Diphosphate Kinase (ATP:GDP), EC 2.7.4.6
   ATP + GDP <-> ADP + GTP  (cytosol)

25. Nucleoside-Diphosphate Kinase (ATP:UDP), EC 2.7.4.6
   ATP + UDP <-> ADP + UTP  (cytosol)

26. CTP Synthase (NH3), EC 6.3.4.2
   ATP + Ammonium + UTP -> ADP + CTP + 2 H+ + phosphate  (cytosol)
   Genes: Bifidobacterium_animalis_subsp_animalis_YL2__.RAST.CDS.1407

27. ribonucleoside-triphosphate reductase (UTP), EC 1.17.4.2
   Reduced thioredoxin + UTP -> dUTP + H2O + Oxidized thioredoxin  (cytosol)
   Genes: Bifidobacterium_animalis_subsp_animalis_YL2__.RAST.CDS.1026

28. 5-Nucleotidase (dAMP), EC 3.1.3.5, 3.1.3.89
   dAMP(2-) + H2O -> 2-deoxyadenosine + phosphate  (cytosol)
   Genes: Bifidobacterium_animalis_subsp_animalis_YL2__.RAST.CDS.132

29. Deoxyadenosine Deaminase, EC 3.5.4.4
   2-deoxyadenosine + H2O + H+ -> Deoxyinosine + Ammonium  (cytosol)
   Genes: Bifidobacterium_animalis_subsp_animalis_YL2__.RAST.CDS.1374

30. 5-Nucleotidase (AMP), EC 3.1.3.5
   AMP + H2O -> Adenosine + phosphate  (cytosol)
   Genes: Bifidobacterium_animalis_subsp_animalis_YL2__.RAST.CDS.132

31. 5-Nucleotidase (dGMP), EC 3.1.3.5, 3.1.3.89
   dGMP + H2O -> Deoxyguanosine + phosphate  (cytosol)
   Genes: Bifidobacterium_animalis_subsp_animalis_YL2__.RAST.CDS.132

32. Ribonucleoside-Diphosphate Reductase (ADP), EC 1.17.4.1
   ADP + Reduced thioredoxin -> dADP + H2O + Oxidized thioredoxin  (cytosol)
   Genes: Bifidobacterium_animalis_subsp_animalis_YL2__.RAST.CDS.289 and Bifidobacterium_animalis_subsp_animalis_YL2__.RAST.CDS.290 and Bifidobacterium_animalis_subsp_animalis_YL2__.RAST.CDS.288

33. Ribonucleoside-Diphosphate Reductase (GDP), EC 1.17.4.1
   GDP + Reduced thioredoxin -> dGDP + H2O + Oxidized thioredoxin  (cytosol)
   Genes: Bifidobacterium_animalis_subsp_animalis_YL2__.RAST.CDS.290 and Bifidobacterium_animalis_subsp_animalis_YL2__.RAST.CDS.289 and Bifidobacterium_animalis_subsp_animalis_YL2__.RAST.CDS.288

34. Ribonucleoside-Diphosphate Reductase (UDP), EC 1.17.4.1
   Reduced thioredoxin + UDP -> dUDP + H2O + Oxidized thioredoxin  (cytosol)
   Genes: Bifidobacterium_animalis_subsp_animalis_YL2__.RAST.CDS.288 and Bifidobacterium_animalis_subsp_animalis_YL2__.RAST.CDS.290 and Bifidobacterium_animalis_subsp_animalis_YL2__.RAST.CDS.289

35. ribonucleoside-triphosphate reductase (ATP), EC 1.17.4.2
   ATP + Reduced thioredoxin -> dATP + H2O + Oxidized thioredoxin  (cytosol)
   Genes: Bifidobacterium_animalis_subsp_animalis_YL2__.RAST.CDS.1026

36. ribonucleoside-triphosphate reductase (GTP), EC 1.17.4.2
   GTP + Reduced thioredoxin -> dGTP + H2O + Oxidized thioredoxin  (cytosol)
   Genes: Bifidobacterium_animalis_subsp_animalis_YL2__.RAST.CDS.1026

37. Thymidylate Synthase, EC 2.1.1.45
   dUMP + 5,10-Methylenetetrahydrofolate -> 7,8-Dihydrofolate + dTMP  (cytosol)
   Genes: Bifidobacterium_animalis_subsp_animalis_YL2__.RAST.CDS.142

38. DTMP Kinase, EC 2.7.4.12, 2.7.4.13, 2.7.4.9
   ATP + dTMP -> ADP + dTDP  (cytosol)
   Genes: Bifidobacterium_animalis_subsp_animalis_YL2__.RAST.CDS.403

39. Nucleoside-Diphosphate Kinase (ATP:dTDP), EC 2.7.4.6
   ATP + dTDP <-> ADP + dTTP  (cytosol)

40. uridylate kinase (UMP), EC 2.7.4.22
   ATP + UMP -> ADP + UDP  (cytosol)

Genes: Bifidobacterium_animalis_subsp_animalis_YL2__.RAST.CDS.204, Bifidobacterium_animalis_subsp_animalis_YL2__.RAST.CDS.553, Bifidobacterium_animalis_subsp_animalis_YL2__.RAST.CDS.973, Bifidobacterium_animalis_subsp_animalis_YL2__.RAST.CDS.1355, Bifidobacterium_animalis_subsp_animalis_YL2__.RAST.CDS.1360, Bifidobacterium_animalis_subsp_animalis_YL2__.RAST.CDS.521, Bifidobacterium_animalis_subsp_animalis_YL2__.RAST.CDS.1407, Bifidobacterium_animalis_subsp_animalis_YL2__.RAST.CDS.1515, Bifidobacterium_animalis_subsp_animalis_YL2__.RAST.CDS.1374, Bifidobacterium_animalis_subsp_animalis_YL2__.RAST.CDS.1691, Bifidobacterium_animalis_subsp_animalis_YL2__.RAST.CDS.403, Bifidobacterium_animalis_subsp_animalis_YL2__.RAST.CDS.344, Bifidobacterium_animalis_subsp_animalis_YL2__.RAST.CDS.760, Bifidobacterium_animalis_subsp_animalis_YL2__.RAST.CDS.1094, Bifidobacterium_animalis_subsp_animalis_YL2__.RAST.CDS.72, Bifidobacterium_animalis_subsp_animalis_YL2__.RAST.CDS.132, Bifidobacterium_animalis_subsp_animalis_YL2__.RAST.CDS.289, Bifidobacterium_animalis_subsp_animalis_YL2__.RAST.CDS.290, Bifidobacterium_animalis_subsp_animalis_YL2__.RAST.CDS.288, Bifidobacterium_animalis_subsp_animalis_YL2__.RAST.CDS.1026, Bifidobacterium_animalis_subsp_animalis_YL2__.RAST.CDS.142

Subsystem: Nucleotide interconversion